Organism: Thiospirochaeta perfilievii P, genome GCF_008329945.1 (Spirochaetota); 33 of 33 orthologous groups of one pathway present.

- RplA, Ribosomal protein L1 (COG0081): EW093_RS10645 (WP_187759898.1, 224 aa)
- RplB, Ribosomal protein L2 (COG0090): EW093_RS10705 (WP_149568400.1, 274 aa)
- RplC, Ribosomal protein L3 (COG0087): EW093_RS10690 (WP_149568397.1, 205 aa)
- RplD, Ribosomal protein L4 (COG0088): EW093_RS10695 (WP_149568398.1, 207 aa)
- RplE, Ribosomal protein L5 (COG0094): EW093_RS10750 (WP_149568409.1, 182 aa)
- RplF, Ribosomal protein L6P/L9E (COG0097): EW093_RS10765 (WP_149568412.1, 182 aa)
- RplI, Ribosomal protein L9 (COG0359): EW093_RS15955 (WP_149569350.1, 173 aa)
- RplJ, Ribosomal protein L10 (COG0244): EW093_RS10650 (WP_149568391.1, 165 aa)
- RplK, Ribosomal protein L11 (COG0080): EW093_RS10640 (WP_149568389.1, 143 aa)
- RplL, Ribosomal protein L7/L12 (COG0222): EW093_RS10655 (WP_149568392.1, 122 aa)
- RplM, Ribosomal protein L13 (COG0102): EW093_RS11895 (WP_149568622.1, 142 aa)
- RplN, Ribosomal protein L14 (COG0093): EW093_RS10740 (WP_149568407.1, 122 aa)
- RplO, Ribosomal protein L15 (COG0200): EW093_RS10785 (WP_149568416.1, 146 aa)
- RplP, Ribosomal protein L16/L10AE (COG0197): EW093_RS10725 (WP_149568404.1, 140 aa)
- RplQ, Ribosomal protein L17 (COG0203): EW093_RS10815 (WP_149568422.1, 125 aa)
- RplR, Ribosomal protein L18 (COG0256): EW093_RS10770 (WP_149568413.1, 119 aa)
- RplS, Ribosomal protein L19 (COG0335): EW093_RS03645 (WP_149567087.1, 119 aa)
- RplT, Ribosomal protein L20 (COG0292): EW093_RS13970 (WP_149568994.1, 119 aa)
- RplU, Ribosomal protein L21 (COG0261): EW093_RS16420 (WP_149569436.1, 103 aa)
- RplV, Ribosomal protein L22 (COG0091): EW093_RS10715 (WP_149568402.1, 121 aa)
- RplW, Ribosomal protein L23 (COG0089): EW093_RS10700 (WP_149568399.1, 104 aa)
- RplX, Ribosomal protein L24 (COG0198): EW093_RS10745 (WP_149568408.1, 109 aa)
- RplY, Ribosomal protein L25 (general stress protein Ctc) (COG1825): EW093_RS16505 (WP_149569453.1, 196 aa)
- RpmA, Ribosomal protein L27 (COG0211): EW093_RS16430 (WP_149569438.1, 84 aa)
- RpmB, Ribosomal protein L28 (COG0227): EW093_RS02885 (WP_149566945.1, 75 aa)
- RpmC, Ribosomal protein L29 (COG0255): EW093_RS10730 (WP_149568405.1, 65 aa)
- RpmD, Ribosomal protein L30/L7E (COG1841): EW093_RS10780 (WP_149568415.1, 61 aa)
- RpmE, Ribosomal protein L31 (COG0254): EW093_RS02390 (WP_149566850.1, 66 aa)
- RpmF, Ribosomal protein L32 (COG0333): EW093_RS14575 (WP_149569108.1, 62 aa)
- RpmG, Ribosomal protein L33 (COG0267): EW093_RS10620 (WP_149568386.1, 58 aa)
- RpmH, Ribosomal protein L34 (COG0230): EW093_RS08690 (WP_149568018.1, 51 aa)
- RpmI, Ribosomal protein L35 (COG0291): EW093_RS13975 (WP_149568995.1, 65 aa)
- RpmJ, Ribosomal protein L36 (COG0257): EW093_RS10795 (WP_149568418.1, 38 aa)

Pathway or system: Ribosome 50S subunit.
